# Vesicle trafficking > endocytic trafficking > Retromer-mediated protein recycling > BLOC-1 regulatory complex > component BLOS1

Organism: Eucalyptus grandis
Source: MapMan bin assignment (PLAZA 5.0)

Genes assigned to this bin (4):
Eucgr.L02725, LOC104432661, LOC104434129, LOC104434132

Identifier: 22.4.2.4.1
Parent bin: Vesicle trafficking > endocytic trafficking > Retromer-mediated protein recycling > BLOC-1 regulatory complex
